One subsystem of EMBL GEMs Marinilabilia salmonicolor JCM 21150, a genome-scale metabolic model of Marinilabilia salmonicolor JCM 21150: 6 reactions and 2 genes.
The model file names no subsystems; reactions are grouped by the subsystem or pathway that their identifiers have in BiGG, VMH, KEGG or MetaCyc, so a group may be only a fragment of its pathway.

1. Hydrolysis of galactomannan (extracellular)
   149 H2O + Galactomannan (n=600 repeat units mannose, alpha-1,4 man) → 150 Galactomannan(n=4 repeat units mannose, alpha-1,4 man)  (extracellular space)
   Genes: WP_010662052.1

2. Hydrolysis of galactomannan (extracellular)
   99 H2O + Galactomannan (n=600 repeat units mannose, alpha-1,4 man) → 100 Galactomannan(n=6 repeat units mannose, alpha-1,4 man)  (extracellular space)
   Genes: WP_010662052.1

3. Hydrolysis of galactomannan (extracellular)
   124 H2O + Galactomannan (n=600 repeat units mannose, alpha-1,4 man) → 75 Galactomannan(n=4 repeat units mannose, alpha-1,4 man) + 50 Galactomannan(n=6 repeat units mannose, alpha-1,4 man)  (extracellular space)
   Genes: WP_010662052.1

4. Mannase
   H2O + Mannotetraose → D-Mannose + Mannotriose (beta-1,4)  (cytosol)
   Genes: WP_010665309.1

5. Mannase
   H2O + Mannotriose (beta-1,4) → D-Mannose + Mannobiose (beta-1,4)  (cytosol)
   Genes: WP_010665309.1

6. Mannase
   H2O + Mannobiose (beta-1,4) → 2 D-Mannose  (cytosol)
   Genes: WP_010665309.1

Subsystem: Mannan Metabolism